A KEGG organism pathway
Organism: Ignicoccus pacificus (Prokaryotes > Archaea > Thermoproteota > Ignicoccus)
The steps and any description are KEGG's general ones. This genome's genes are matched to them by orthology.

Interactions and regulation (reference wiring, genes placed by orthology)
* Key: -> activation, -| inhibition, => induced expression, =| repressed expression, --- binding, -+- dissociation, ..> indirect effect, -/- lost interaction, ... state change.
* Orthophosphate is linked to the complex of IPA_03025 [pstB] + IPA_03030 [pstA] + IPA_03035 [pstC] + IPA_03390 [pstS] (relation type not given)
* Molybdate/Tungstate is linked to the complex of IPA_00550 [wtpC] + IPA_00545 [wtpB] (relation type not given)
* Fe3+ is linked to the complex of IPA_06350 [afuC] + IPA_06340 [afuA] (relation type not given)
* Molybdate is linked to IPA_05950 [modB] (relation type not given)
* L-Valine/L-Leucine/L-Isoleucine is linked to the complex of IPA_09695 [livF] + IPA_09700 [livG] + IPA_09705 [livM] + IPA_09220 [livK]/IPA_09225 [livK] (relation type not given)

Genes
* IPA_00545: tungstate/molybdate transporter permease [K15496]
* IPA_00550: ABC transporter ATPase [K15497; EC 7.3.2.5, 7.3.2.6]
* IPA_05950: nitrate ABC transporter [K02018]
* IPA_06340: ABC transporter substrate-binding protein [K02012]
* IPA_06350: spermidine/putrescine ABC transporter ATP-binding protein [K02010; EC 7.2.2.7]
* IPA_03390: phosphate ABC transporter substrate-binding protein [K02040]
* IPA_03035: hypothetical protein [K02037]
* IPA_03030: phosphate ABC transporter permease [K02038]
* IPA_03025: phosphate ABC transporter ATP-binding protein [K02036; EC 7.3.2.1]
* IPA_09220: hypothetical protein [K01999]
* IPA_09225: hypothetical protein [K01999]
* IPA_09705: ABC transporter permease [K01998]
* IPA_09700: branched-chain amino acid ABC transporter substrate-binding protein [K01995]
* IPA_09695: branched-chain amino acid ABC transporter ATP-binding protein [K01996]

The pathway described above: ABC transporters - Ignicoccus pacificus
KEGG pathway ipc02010
Class: Environmental Information Processing > Membrane transport

The ATP-binding cassette (ABC) transporters form one of the largest known protein families, and are widespread in bacteria, archaea, and eukaryotes. They couple ATP hydrolysis to active transport of a wide variety of substrates such as ions, sugars, lipids, sterols, peptides, proteins, and drugs. The structure of a prokaryotic ABC transporter usually consists of three components; typically two integral membrane proteins each having six transmembrane segments, two peripheral proteins that bind and hydrolyze ATP, and a periplasmic (or lipoprotein) substrate-binding protein. Many of the genes for the three components form operons as in fact observed in many bacterial and archaeal genomes. On the other hand, in a typical eukaryotic ABC transporter, the membrane spanning protein and the ATP-binding protein are fused, forming a multi-domain protein with the membrane-spanning domain (MSD) and the nucleotide-binding domain (NBD).
